Glutathione biosynthesis in Tateyamaria omphalii

Class: Sulfur metabolism. Proteins placed by automatic annotation (unreviewed entries).

Sub-pathway: glutathione from L-cysteine and L-glutamate
Step 2 of 2: glutathione synthase (EC 6.3.2.3). Genes: gshB (BWR18_18870, A0A1P8MZT7)
  gamma-L-glutamyl-L-cysteine + glycine + ATP = glutathione + ADP + phosphate + H(+) [RHEA:13557]
